N-acetylneuraminate degradation in Atopobium deltae

Class: Amino-sugar metabolism. Proteins placed by automatic annotation (unreviewed entries).

Sub-pathway: D-fructose 6-phosphate from N-acetylneuraminate
Step 3 of 5: N-acylglucosamine-6-phosphate 2-epimerase (EC 5.1.3.9). Genes: HMPREF3192_00029 (A0A133XXI9)
  an N-acyl-D-glucosamine 6-phosphate = an N-acyl-D-mannosamine 6-phosphate [RHEA:23932]
Step 5 of 5: glucosamine-6-phosphate deaminase (EC 3.5.99.6). Genes: nagB (HMPREF3192_00250, A0A133XWR2)
  alpha-D-glucosamine 6-phosphate + H2O = beta-D-fructose 6-phosphate + NH4(+) [RHEA:12172]
